EMBL GEMs Leptospira broomii serovar Hurstbridge str 5399: Membrane Lipid Metabolism
Organism: Leptospira broomii serovar Hurstbridge str 5399
50 reactions and 23 genes.
The model file names no subsystems; reactions are grouped by the subsystem or pathway that their identifiers have in BiGG, VMH, KEGG or MetaCyc, so a group may be only a fragment of its pathway.

- Butanoyl-CoA + FAD <-> Crotonoyl-CoA + FADH2 in the cytosol. Acyl-CoA dehydrogenase (butanoyl-CoA) (EC 1.3.99.3), encoded by WP_010414100.1 or WP_010568639.1 or WP_010568981.1 or WP_010571788.1 or WP_010572016.1.
- (S)-3-Hydroxybutanoyl-CoA <-> Crotonoyl-CoA + H2O in the cytosol. 3-hydroxyacyl-CoA dehydratase (3-hydroxybutanoyl-CoA) (EC 4.2.1.55), encoded by WP_010568616.1 or WP_010568694.1 or WP_010570451.1 or WP_010570707.1 or WP_010571466.1 or WP_010571680.1.
- FAD + Hexanoyl-CoA (n-C6:0CoA) <-> FADH2 + Trans-Hex-2-enoyl-CoA in the cytosol. Acyl-CoA dehydrogenase (hexanoyl-CoA) (EC 1.3.99.3), encoded by WP_010414100.1 or WP_010568639.1 or WP_010568981.1 or WP_010571788.1 or WP_010572016.1.
- (S)-3-Hydroxyhexanoyl-CoA <-> H2O + Trans-Hex-2-enoyl-CoA in the cytosol. 3-hydroxyacyl-CoA dehydratase (3-hydroxyhexanoyl-CoA) (EC 4.2.1.74), encoded by WP_010568616.1 or WP_010568694.1 or WP_010570451.1 or WP_010570707.1 or WP_010571466.1 or WP_010571680.1.
- FAD + Octanoyl-CoA (n-C8:0CoA) <-> FADH2 + Trans-Oct-2-enoyl-CoA in the cytosol. Acyl-CoA dehydrogenase (octanoyl-CoA) (EC 1.3.99.3), encoded by WP_010414100.1 or WP_010568981.1 or WP_010571788.1 or WP_010572016.1.
- (S)-3-Hydroxyoctanoyl-CoA <-> H2O + Trans-Oct-2-enoyl-CoA in the cytosol. 3-hydroxyacyl-CoA dehydratase (3-hydroxyoctanoyl-CoA) (EC 4.2.1.74), encoded by WP_010568616.1 or WP_010568694.1 or WP_010570451.1 or WP_010570707.1 or WP_010571466.1 or WP_010571680.1.
- Dodecanoyl-CoA (n-C12:0CoA) + FAD -> Trans-Dodec-2-enoyl-CoA + FADH2 in the cytosol. Acyl-CoA dehydrogenase (dodecanoyl-CoA) (EC 1.3.99.3), encoded by WP_010414100.1 or WP_010568981.1 or WP_010571788.1 or WP_010572016.1.
- (S)-3-Hydroxydodecanoyl-CoA <-> Trans-Dodec-2-enoyl-CoA + H2O in the cytosol. 3-hydroxyacyl-CoA dehydratase (3-hydroxydodecanoyl-CoA) (EC 4.2.1.74), encoded by WP_010568616.1 or WP_010568694.1 or WP_010570451.1 or WP_010570707.1 or WP_010571680.1.
- FAD + Tetradecanoyl-CoA (n-C14:0CoA) <-> FADH2 + Trans-Tetradec-2-enoyl-CoA in the cytosol. Acyl-CoA dehydrogenase (tetradecanoyl-CoA) (EC 1.3.99.3), encoded by WP_010414100.1 or WP_010568981.1 or WP_010571788.1 or WP_010572016.1.
- Tetradecenoyl-CoA (n-C14:1CoA) <-> Trans-Tetradec-2-enoyl-CoA in the cytosol. 3-cis-2-trans-enoyl-CoA isomerase (EC 5.3.3.8), encoded by WP_010568616.1 or WP_010568694.1 or WP_010569474.1 or WP_010570451.1 or WP_010570707.1.
- (S)-3-Hydroxytetradecanoyl-CoA <-> H2O + Trans-Tetradec-2-enoyl-CoA in the cytosol. 3-hydroxyacyl-CoA dehydratase (3-hydroxytetradecanoyl-CoA) (EC 4.2.1.74), encoded by WP_010568616.1 or WP_010568694.1 or WP_010570451.1 or WP_010570707.1 or WP_010571466.1 or WP_010571680.1.
- FAD + Stearoyl-CoA (n-C18:0CoA) <-> FADH2 + Trans-Octadec-2-enoyl-CoA in the cytosol. Acyl-CoA dehydrogenase (octadecanoyl-CoA), encoded by WP_010414100.1 or WP_010568981.1 or WP_010571788.1 or WP_010572016.1.
- Octadecenoyl-CoA (n-C18:1CoA) <-> Trans-Octadec-2-enoyl-CoA in the cytosol. 3-cis-2-trans-enoyl-CoA isomerase (EC 5.3.3.8), encoded by WP_010568616.1 or WP_010568694.1 or WP_010569474.1 or WP_010570451.1 or WP_010570707.1.
- (S)-3-Hydroxyoctadecanoyl-CoA <-> H2O + Trans-Octadec-2-enoyl-CoA in the cytosol. 3-hydroxyacyl-CoA dehydratase (3-hydroxyoctadecanoyl-CoA) (EC 4.2.1.134), encoded by WP_010568616.1 or WP_010568694.1 or WP_010570451.1 or WP_010570707.1.
- Hexadecenoyl-CoA (n-C16:1CoA) <-> Trans-Hexadec-2-enoyl-CoA in the cytosol. 3-cis-2-trans-enoyl-CoA isomerase (EC 5.3.3.8), encoded by WP_010568616.1 or WP_010568694.1 or WP_010569474.1 or WP_010570451.1 or WP_010570707.1.
- FAD + Palmitoyl-CoA (n-C16:0CoA) <-> FADH2 + Trans-Hexadec-2-enoyl-CoA in the cytosol. Acyl-CoA dehydrogenase (hexadecanoyl-CoA) (EC 1.3.99.3), encoded by WP_010414100.1 or WP_010568981.1 or WP_010571788.1 or WP_010572016.1.
- (S)-3-Hydroxyhexadecanoyl-CoA <-> H2O + Trans-Hexadec-2-enoyl-CoA in the cytosol. 3-hydroxyacyl-CoA dehydratase (3-hydroxyhexadecanoyl-CoA) (EC 4.2.1.74), encoded by WP_010568616.1 or WP_010568694.1 or WP_010570451.1 or WP_010570707.1 or WP_010571466.1 or WP_010571680.1.
- 2 Acetyl-CoA <-> Acetoacetyl-CoA + CoA in the cytosol. Acetyl-CoA C-acetyltransferase (EC 2.3.1.9), encoded by WP_010570719.1 or WP_010571762.1 or WP_010571943.1 or WP_010572021.1 or WP_020987220.1.
- Acetoacetyl-CoA + H+ + NADH <-> (S)-3-Hydroxybutanoyl-CoA + NAD+ in the cytosol. 3-hydroxyacyl-CoA dehydrogenase (acetoacetyl-CoA) (EC 1.1.1.35), encoded by WP_010568980.1 or WP_010571680.1.
- (S)-3-Hydroxybutanoyl-CoA + NAD+ -> Acetoacetyl-CoA + H+ + NADH in the cytosol. 3-hydroxyacyl-CoA dehydrogenase (acetoacetyl-CoA) (EC 1.1.1.35), encoded by WP_010569474.1.
- Acetyl-CoA + Butanoyl-CoA <-> 3-Oxohexanoyl-CoA + CoA in the cytosol. Acetyl-CoA C-acyltransferase (butanoyl-CoA) (r) (EC 2.3.1.9), encoded by WP_010570719.1 or WP_010571762.1 or WP_020987220.1.
- 3-Oxohexanoyl-CoA + H+ + NADH <-> (S)-3-Hydroxyhexanoyl-CoA + NAD+ in the cytosol. 3-hydroxyacyl-CoA dehydrogenase (3-oxohexanoyl-CoA) (EC 1.1.1.35), encoded by WP_010568980.1 or WP_010571680.1.
- (S)-3-Hydroxyhexanoyl-CoA + NAD+ -> 3-Oxohexanoyl-CoA + H+ + NADH in the cytosol. 3-hydroxyacyl-CoA dehydrogenase (3-oxohexanoyl-CoA) (EC 1.1.1.35), encoded by WP_010569474.1.
- Acetyl-CoA + Hexanoyl-CoA (n-C6:0CoA) <-> 3-Oxooctanoyl-CoA + CoA in the cytosol. Acetyl-CoA C-acyltransferase (hexanoyl-CoA) (r) (EC 2.3.1.9), encoded by WP_010570719.1 or WP_010571762.1 or WP_020987220.1.
- 3-Oxooctanoyl-CoA + H+ + NADH <-> (S)-3-Hydroxyoctanoyl-CoA + NAD+ in the cytosol. 3-hydroxyacyl-CoA dehydrogenase (3-oxooctanoyl-CoA) (EC 1.1.1.35), encoded by WP_010568980.1 or WP_010571680.1.
- (S)-3-Hydroxyoctanoyl-CoA + NAD+ -> 3-Oxooctanoyl-CoA + H+ + NADH in the cytosol. 3-hydroxyacyl-CoA dehydrogenase (3-oxooctanoyl-CoA) (EC 1.1.1.35), encoded by WP_010569474.1.
- Acetyl-CoA + Octanoyl-CoA (n-C8:0CoA) <-> 3-Oxodecanoyl-CoA + CoA in the cytosol. Acetyl-CoA C-acyltransferase (octanoyl-CoA) (r) (EC 2.3.1.9), encoded by WP_010570719.1 or WP_010571762.1 or WP_020987220.1.
- 3-Oxodecanoyl-CoA + H+ + NADH <-> (S)-3-Hydroxydecanoyl-CoA + NAD+ in the cytosol. 3-hydroxyacyl-CoA dehydrogenase (3-oxodecanoyl-CoA) (EC 1.1.1.35), encoded by WP_010568980.1 or WP_010571680.1.
- (S)-3-Hydroxydecanoyl-CoA <-> Trans-Dec-2-enoyl-CoA + H2O in the cytosol. 3-hydroxyacyl-CoA dehydratase (3-hydroxydecanoyl-CoA) (EC 4.2.1.74), encoded by WP_010568616.1 or WP_010568694.1 or WP_010570451.1 or WP_010570707.1 or WP_010571466.1 or WP_010571680.1.
- Decanoyl-CoA (n-C10:0CoA) + FAD <-> Trans-Dec-2-enoyl-CoA + FADH2 in the cytosol. Acyl-CoA dehydrogenase (decanoyl-CoA) (EC 1.3.99.3), encoded by WP_010414100.1 or WP_010568981.1 or WP_010571788.1 or WP_010572016.1.
- (S)-3-Hydroxydecanoyl-CoA + NAD+ -> 3-Oxodecanoyl-CoA + H+ + NADH in the cytosol. 3-hydroxyacyl-CoA dehydrogenase (3-oxodecanoyl-CoA) (EC 1.1.1.35), encoded by WP_010569474.1.
- 3-Oxododecanoyl-CoA + CoA -> Acetyl-CoA + Decanoyl-CoA (n-C10:0CoA) in the cytosol. Acetyl-CoA C-acyltransferase (decanoyl-CoA) (r) (EC 2.3.1.9), encoded by WP_010570719.1 or WP_010571762.1 or WP_020987220.1.
- Acetyl-CoA + Dodecanoyl-CoA (n-C12:0CoA) <-> 3-Oxotetradecanoyl-CoA + CoA in the cytosol. Acetyl-CoA C-acyltransferase (dodecanoyl-CoA) (r) (EC 2.3.1.9), encoded by WP_010570719.1 or WP_010571762.1 or WP_020987220.1.
- 3-Oxotetradecanoyl-CoA + H+ + NADH <-> (S)-3-Hydroxytetradecanoyl-CoA + NAD+ in the cytosol. 3-hydroxyacyl-CoA dehydrogenase (3-oxotetradecanoyl-CoA) (EC 1.1.1.35), encoded by WP_010568980.1 or WP_010571680.1.
- (S)-3-Hydroxytetradecanoyl-CoA + NAD+ -> 3-Oxotetradecanoyl-CoA + H+ + NADH in the cytosol. 3-hydroxyacyl-CoA dehydrogenase (3-oxotetradecanoyl-CoA) (EC 1.1.1.35), encoded by WP_010569474.1.
- Acetyl-CoA + Tetradecanoyl-CoA (n-C14:0CoA) <-> 3-Oxohexadecanoyl-CoA + CoA in the cytosol. Acetyl-CoA C-acyltransferase (tetradecanoyl-CoA) (r) (EC 2.3.1.9), encoded by WP_010570719.1 or WP_010571762.1 or WP_020987220.1.
- 3-Oxohexadecanoyl-CoA + H+ + NADH <-> (S)-3-Hydroxyhexadecanoyl-CoA + NAD+ in the cytosol. 3-hydroxyacyl-CoA dehydrogenase (3-oxohexadecanoyl-CoA) (EC 1.1.1.35), encoded by WP_010568980.1 or WP_010571680.1.
- (S)-3-Hydroxyhexadecanoyl-CoA + NAD+ -> 3-Oxohexadecanoyl-CoA + H+ + NADH in the cytosol. 3-hydroxyacyl-CoA dehydrogenase (3-oxohexadecanoyl-CoA) (EC 1.1.1.35), encoded by WP_010569474.1.
- 3-Oxooctadecanoyl-CoA + CoA <-> Acetyl-CoA + Palmitoyl-CoA (n-C16:0CoA) in the cytosol. Acetyl-CoA acyltransferase (hexadecanoyl-CoA), (r), encoded by WP_010570719.1 or WP_010571762.1 or WP_020987220.1.
- Acetyl-CoA + ATP + Bicarbonate -> ADP + H+ + Malonyl-CoA + Phosphate in the cytosol. Acetyl-CoA carboxylase (EC 6.4.1.2), no gene assigned.
- Acyl carrier protein + Malonyl-CoA <-> CoA + Malonyl-[acyl-carrier protein] in the cytosol. Malonyl-CoA-ACP transacylase (EC 2.3.1.86), encoded by WP_010571664.1 and WP_010571783.1.
- Acetoacetyl-ACP + 16 H+ + 5 Malonyl-[acyl-carrier protein] + 11 NADPH -> 5 Acyl carrier protein + 5 CO2 + 6 H2O + 11 NADP+ + Cis-tetradec-7-enoyl-[acyl-carrier protein] (n-C14:1) in the cytosol. Fatty acid biosynthesis (n-C14:1), no gene assigned.
- Acyl carrier protein + Acetyl-CoA <-> Acetyl-ACP + CoA in the cytosol. Acetyl-CoA ACP transacylase (EC 2.3.1.86), encoded by WP_010568834.1 or WP_020987516.1 or (WP_010412054.1 and WP_010568834.1) or (WP_010571664.1 and WP_010571783.1).
- Acetyl-ACP + H+ + Malonyl-[acyl-carrier protein] -> Acyl carrier protein + Acetoacetyl-ACP + CO2 in the cytosol. Beta-ketoacyl-ACP synthase (EC 2.3.1.86), encoded by WP_010568834.1 or WP_020987516.1.
- Acetyl-CoA + H+ + Malonyl-[acyl-carrier protein] -> Acetoacetyl-ACP + CO2 + CoA in the cytosol. Beta-ketoacyl-ACP synthase (2) (EC 2.3.1.180), encoded by WP_010568834.1 or WP_020987516.1.
- H+ + Malonyl-[acyl-carrier protein] -> Acetyl-ACP + CO2 in the cytosol. Malonyl-ACP decarboxylase (EC 4.1.1.87), encoded by WP_010568834.1 or WP_020987516.1.
- 3-Oxododecanoyl-CoA + H+ + NADH <-> (S)-3-Hydroxydodecanoyl-CoA + NAD+ in the cytosol. 3-hydroxyacyl-CoA dehydrogenase (3-oxododecanoyl-CoA) (EC 1.1.1.35), encoded by WP_010568980.1 or WP_010571680.1.
- (S)-3-Hydroxydodecanoyl-CoA + NAD+ -> 3-Oxododecanoyl-CoA + H+ + NADH in the cytosol. 3-hydroxyacyl-CoA dehydrogenase (3-oxododecanoyl-CoA) (EC 1.1.1.35), encoded by WP_010569474.1.
- 3-Oxooctadecanoyl-CoA + H+ + NADH <-> (S)-3-Hydroxyoctadecanoyl-CoA + NAD+ in the cytosol. 3-hydroxyacyl-CoA dehydrogenase (3-oxooctadecanoyl-CoA), peroxisomal (EC 1.1.1.35), encoded by WP_010568980.1.
- (S)-3-Hydroxyoctadecanoyl-CoA + NAD+ -> 3-Oxooctadecanoyl-CoA + H+ + NADH in the cytosol. 3-hydroxyacyl-CoA dehydrogenase (3-oxooctadecanoyl-CoA) (EC 1.1.1.35), encoded by WP_010569474.1.